A KEGG organism pathway
Organism: Mycolicibacterium frederiksbergense (Prokaryotes > Bacteria > Actinomycetota > Mycolicibacterium)
Genes are placed on KEGG's reference pathway by orthology. The organism may not use every step.
Only part of this genome's gene assignments is listed here.

[Reactions]
  (S)-Methylmalonyl-CoA => (R)-Methylmalonyl-CoA. (R)-Methylmalonyl-CoA <=> (S)-Methylmalonyl-CoA (R02765, EC 5.1.99.1). Catalysed by methylmalonyl-CoA/ethylmalonyl-CoA epimerase: mce (EXE63_23815).
  (R)-Methylmalonyl-CoA <=> Succinyl-CoA (R00833, EC 5.4.99.2). Catalysed by methylmalonyl-CoA mutase, C-terminal domain: EXE63_24055.
  Succinate <=> Fumarate. Quinone + Succinate <=> Hydroquinone + Fumarate (R02164, EC 1.3.5.1). Catalysed by succinate dehydrogenase flavoprotein subunit: EXE63_13450; succinate dehydrogenase cytochrome b subunit: sdhC (EXE63_08225).
  Fumarate <=> (S)-Malate. (S)-Malate <=> Fumarate + H2O (R01082, EC 4.2.1.2). Catalysed by fumarate hydratase, class II: EXE63_22355.
  Acetoacetyl-CoA => Acetyl-CoA. 2 Acetyl-CoA <=> CoA + Acetoacetyl-CoA (R00238, EC 2.3.1.9). Catalysed by acetyl-CoA C-acetyltransferase: EXE63_23820.
  Succinate => Succinyl-CoA. ATP + Succinate + CoA <=> ADP + Orthophosphate + Succinyl-CoA (R00405, EC 6.2.1.5). Catalysed by succinyl-CoA synthetase alpha subunit: sucD (EXE63_21075); succinyl-CoA synthetase beta subunit: sucC (EXE63_21070).
  2-Oxoglutarate => Isocitrate. Isocitrate + NADP+ <=> 2-Oxoglutarate + CO2 + NADPH + H+ (R00267, EC 1.1.1.42). Catalysed by isocitrate dehydrogenase: EXE63_08340.
  Isocitrate => cis-Aconitate. Isocitrate <=> cis-Aconitate + H2O (R01900, EC 4.2.1.3). Catalysed by aconitate hydratase A / 2-methylisocitrate dehydratase: acnA (EXE63_30470).
  cis-Aconitate => Citrate. Citrate <=> cis-Aconitate + H2O (R01325, EC 4.2.1.3). Catalysed by aconitate hydratase A / 2-methylisocitrate dehydratase: acnA.
  Acetyl-CoA <=> Acetyl phosphate. Acetyl-CoA + Orthophosphate <=> CoA + Acetyl phosphate (R00230, EC 2.3.1.8). Catalysed by phosphate acetyltransferase: EXE63_11400.
  Acetate => Acetyl-CoA. ATP + Acetate + CoA <=> AMP + Diphosphate + Acetyl-CoA (R00235, EC 6.2.1.1). Catalysed by acetyl-CoA synthetase: acs (EXE63_18075).

Name of this pathway: Carbon fixation pathways in prokaryotes - Mycolicibacterium frederiksbergense
KEGG pathway mfre00720
Class: Metabolism > Energy metabolism

[Modules complete in this genome]
  Phosphate acetyltransferase-acetate kinase pathway, acetyl-CoA => acetate (M00579)
